Pathway: Hedgehog signaling pathway - fly - Scyliorhinus canicula (smaller spotted catshark)
KEGG pathway scau04341
Organism: Scyliorhinus canicula (smaller spotted catshark) (Eukaryotes > Animals > other Vertebrates > Cartilaginous fishes)
Genes are placed on KEGG's reference pathway by orthology. The organism may not use every step.
Class: Environmental Information Processing > Signal transduction

## Interactions and regulation (reference wiring, genes placed by orthology)
Key: -> activation, -| inhibition, => induced expression, =| repressed expression, --- binding, -+- dissociation, ..> indirect effect, -/- lost interaction, ... state change.
ptch1 -| smo
smurf2/smurf1 -> ptch1
stk36 -| sufu
grk6 group (grk6, grk5l, 119957399 [GRK4_5_6], 119969941 [GRK4_5_6]) -> smo (phosphorylation)
prkacba/119957035 [PKA] -> smo (phosphorylation)
csnk1a1 group (csnk1a1, 119952965 [CSNK1G], 119956760 [CSNK1G], 119970415 [CSNK1G], 119956272 [CSNK1E]) -> smo (phosphorylation)

## Genes
gsk3ba (119968922): (RefSeq) glycogen synthase kinase-3 beta isoform X1 [K03083; EC 2.7.11.26]
119974302: glycogen synthase kinase-3 beta-like [K03083; EC 2.7.11.26]
119963489: S-phase kinase-associated protein 1-like [K03094]
119966306: cullin 1 [K03347]
119956509: E3 ubiquitin-protein ligase RBX1 [K03868; EC 2.3.2.32]
119966363: E3 ubiquitin-protein ligase RBX1-like [K03868; EC 2.3.2.32]
cul3b (119976742): cullin 3 [K03869]
119957035: LOW QUALITY PROTEIN: cAMP-dependent protein kinase catalytic subunit alpha-like [K04345; EC 2.7.11.11]
prkacba (119964343): (RefSeq) protein kinase, cAMP-dependent, catalytic, beta a isoform X1 [K04345; EC 2.7.11.11]
bmp4 (119954147): bone morphogenetic protein 4 [K04662]
smurf2 (119953148): E3 ubiquitin ligase SMURF1/2 [K04678; EC 2.3.2.26]
smurf1 (119978054): E3 ubiquitin ligase SMURF1/2 [K04678; EC 2.3.2.26]
ptch1 (119970342): patched 1 [K06225]
smo (119973508): smoothened [K06226]
stk36 (119954810): (RefSeq) serine/threonine-protein kinase 36 [K06228; EC 2.7.11.1]
sufu (119979440): suppressor of fused [K06229]
119957399: G protein-coupled receptor kinase 5-like isoform X1 [K08291; EC 2.7.11.16]
grk6 (119965013): (RefSeq) G protein-coupled receptor kinase 6 isoform X1 [K08291; EC 2.7.11.16]
119969941: G protein-coupled receptor kinase 6-like [K08291; EC 2.7.11.16]
grk5l (119979329): (RefSeq) G protein-coupled receptor kinase 5 [K08291; EC 2.7.11.16]
csnk1a1 (119965179): (RefSeq) casein kinase I isoform X1 [K08957; EC 2.7.11.1]
119952965: casein kinase I-like isoform X1 [K08958; EC 2.7.11.1]
119956760: casein kinase I-like isoform X1 [K08958; EC 2.7.11.1]
119970415: casein kinase I isoform X1 [K08958; EC 2.7.11.1]
119956272: casein kinase I isoform X1 [K08960; EC 2.7.11.1]
en1a (119962046): homeobox protein engrailed [K09319]
en2a (119965654): homeobox protein engrailed [K09319]
119953941: speckle-type POZ protein [K10523]
spopla (119962086): speckle-type POZ protein [K10523]
disp1 (119966996): protein dispatched 1 [K24680]
